Folate biosynthesis - Onychostruthus taczanowskii (white-rumped snowfinch)
KEGG pathway otc00790
Organism: Onychostruthus taczanowskii (white-rumped snowfinch) (Eukaryotes > Animals > Birds > Passeriformes)
Genes are placed on KEGG's reference pathway by orthology. The organism may not use every step.
Class: Metabolism > Metabolism of cofactors and vitamins

Tetrahydrobiopterin biosynthesis, GTP => BH4 (module M00842, complete in this genome)
1. GTP => Formamidopyrimidine nucleoside triphosphate. GTP + H2O <=> Formamidopyrimidine nucleoside triphosphate (R00428, EC 3.5.4.16). Catalysed by GTP cyclohydrolase IA: GCH1 (121340450).
2. Formamidopyrimidine nucleoside triphosphate => 2,5-Diaminopyrimidine nucleoside triphosphate. Formamidopyrimidine nucleoside triphosphate + H2O <=> 2,5-Diaminopyrimidine nucleoside triphosphate + Formate (R05046, EC 3.5.4.16). Catalysed by GTP cyclohydrolase IA: GCH1.
3. 2,5-Diaminopyrimidine nucleoside triphosphate <=> 2,5-Diamino-6-(5'-triphosphoryl-3',4'-trihydroxy-2'-oxopentyl)-amino-4-oxopyrimidine (R05048, EC 3.5.4.16). Catalysed by GTP cyclohydrolase IA: GCH1.
4. 2,5-Diamino-6-(5'-triphosphoryl-3',4'-trihydroxy-2'-oxopentyl)-amino-4-oxopyrimidine => 7,8-Dihydroneopterin 3'-triphosphate. 7,8-Dihydroneopterin 3'-triphosphate + H2O <=> 2,5-Diamino-6-(5'-triphosphoryl-3',4'-trihydroxy-2'-oxopentyl)-amino-4-oxopyrimidine (R04639, EC 3.5.4.16). Catalysed by GTP cyclohydrolase IA: GCH1.
5. 7,8-Dihydroneopterin 3'-triphosphate => 6-Pyruvoyltetrahydropterin. 7,8-Dihydroneopterin 3'-triphosphate <=> 6-Pyruvoyltetrahydropterin + Triphosphate (R04286, EC 4.2.3.12). Catalysed by 6-pyruvoyltetrahydropterin/6-carboxytetrahydropterin synthase: PTS (121340908).
6. 6-Pyruvoyltetrahydropterin => Tetrahydrobiopterin. Tetrahydrobiopterin + 2 NADP+ <=> 6-Pyruvoyltetrahydropterin + 2 NADPH + 2 H+ (R08208, EC 1.1.1.153). Catalysed by sepiapterin reductase: SPR (121348278).

Molybdenum cofactor biosynthesis, GTP => molybdenum cofactor (module M00880, complete in this genome)
1. GTP => (8S)-3',8-Cyclo-7,8-dihydroguanosine 5'-triphosphate. GTP + S-Adenosyl-L-methionine + Reduced acceptor <=> (8S)-3',8-Cyclo-7,8-dihydroguanosine 5'-triphosphate + 5'-Deoxyadenosine + L-Methionine + Acceptor (R09394, EC 4.1.99.22). Catalysed by GTP 3',8-cyclase / cyclic pyranopterin monophosphate synthase: MOCS1 (121335731).
2. (8S)-3',8-Cyclo-7,8-dihydroguanosine 5'-triphosphate => Precursor Z. (8S)-3',8-Cyclo-7,8-dihydroguanosine 5'-triphosphate + H2O <=> Precursor Z + Diphosphate (R11372, EC 4.6.1.17). Catalysed by GTP 3',8-cyclase / cyclic pyranopterin monophosphate synthase: MOCS1.
3. Precursor Z => Molybdopterin. Precursor Z + 2 Thiocarboxy-[sulfur-carrier protein] <=> Molybdopterin + 2 Sulfur-carrier protein (R09395, EC 2.8.1.12). Catalysed by molybdopterin synthase catalytic subunit: 121346634.
4. Molybdopterin => Adenylated molybdopterin. ATP + Molybdopterin <=> Diphosphate + Adenylated molybdopterin (R09726, EC 2.7.7.75). Catalysed by gephyrin: GPHN (121331936).
5. Adenylated molybdopterin => Molybdoenzyme molybdenum cofactor. Adenylated molybdopterin + Molybdate <=> Molybdoenzyme molybdenum cofactor + AMP + H2O (R09735, EC 2.10.1.1). Catalysed by gephyrin: GPHN.

Tetrahydrofolate biosynthesis, GTP => THF (module M00126, partly present)
1. GTP => Formamidopyrimidine nucleoside triphosphate. Reaction R00428 (GCH1), as in step 1 of module M00842.
2. Formamidopyrimidine nucleoside triphosphate => 2,5-Diaminopyrimidine nucleoside triphosphate. Reaction R05046 (GCH1), as in step 2 of module M00842.
3. 2,5-Diaminopyrimidine nucleoside triphosphate => 2,5-Diamino-6-(5'-triphosphoryl-3',4'-trihydroxy-2'-oxopentyl)-amino-4-oxopyrimidine. Reaction R05048 (GCH1), as in step 3 of module M00842.
4. 2,5-Diamino-6-(5'-triphosphoryl-3',4'-trihydroxy-2'-oxopentyl)-amino-4-oxopyrimidine => 7,8-Dihydroneopterin 3'-triphosphate. Reaction R04639 (GCH1), as in step 4 of module M00842.
5. 7,8-Dihydroneopterin 3'-triphosphate => Dihydroneopterin phosphate. Reaction R04638. No gene is listed for this step.
6. Dihydroneopterin phosphate => 7,8-Dihydroneopterin. Reaction R04621. No gene is listed for this step.
* Alternative to steps 5-6: 7,8-Dihydroneopterin 3'-triphosphate => 7,8-Dihydroneopterin. 7,8-Dihydroneopterin 3'-triphosphate + 3 H2O <=> 7,8-Dihydroneopterin + 3 Orthophosphate (R04620, EC 3.1.3.1). Catalysed by alkaline phosphatase: 121336710, 121336713, ALPL (121343908).
7. 7,8-Dihydroneopterin => 6-(Hydroxymethyl)-7,8-dihydropterin. Reaction R03504. No gene is listed for this step.
8. 6-(Hydroxymethyl)-7,8-dihydropterin => 6-Hydroxymethyl-7,8-dihydropterin diphosphate. Reaction R03503. No gene is listed for this step.
9. From the product of step 7: 6-(Hydroxymethyl)-7,8-dihydropterin => Dihydropteroate. Reaction R03066. No gene is listed for this step.
10. From the product of step 8: 6-Hydroxymethyl-7,8-dihydropterin diphosphate => Dihydropteroate. Reaction R03067. No gene is listed for this step.
11. Dihydropteroate => Dihydrofolate. ATP + Dihydropteroate + L-Glutamate <=> ADP + Orthophosphate + Dihydrofolate (R02237, EC 6.3.2.17). Catalysed by folylpolyglutamate synthase: FPGS (121337085).
12. Dihydrofolate <=> Tetrahydrofolate. Tetrahydrofolate + NAD+ <=> Dihydrofolate + NADH + H+ (R00936, EC 1.5.1.3). Catalysed by dihydrofolate reductase: DHFR (121347765). Alternatively: Tetrahydrofolate + NADP+ <=> Dihydrofolate + NADPH + H+ (R00939, EC 1.5.1.3). Catalysed by dihydrofolate reductase: DHFR.

Further reactions
* 7,8-Dihydroneopterin 3'-triphosphate => 6-Carboxy-5,6,7,8-tetrahydropterin. 7,8-Dihydroneopterin 3'-triphosphate + H2O <=> 6-Carboxy-5,6,7,8-tetrahydropterin + Acetaldehyde + Triphosphate (R09959, EC 4.1.2.50). Catalysed by 6-pyruvoyltetrahydropterin/6-carboxytetrahydropterin synthase: PTS.
* Dihydrofolate <=> Folate. Dihydrofolate + NAD+ <=> Folate + NADH + H+ (R02235, EC 1.5.1.3). Catalysed by dihydrofolate reductase: DHFR.
* Folate => Tetrahydrofolate. Tetrahydrofolate + 2 NAD+ <=> Folate + 2 NADH + 2 H+ (R00937, EC 1.5.1.3). Catalysed by dihydrofolate reductase: DHFR.
* Tetrahydrofolate <=> THF-L-glutamate. ATP + Tetrahydrofolate + L-Glutamate <=> ADP + Orthophosphate + THF-L-glutamate (R00942, EC 6.3.2.17). Catalysed by folylpolyglutamate synthase: FPGS.
* Folate => Tetrahydrofolate. Tetrahydrofolate + 2 NADP+ <=> Folate + 2 NADPH + 2 H+ (R00940, EC 1.5.1.3). Catalysed by dihydrofolate reductase: DHFR.
* Dihydrofolate <=> Folate. Dihydrofolate + NADP+ <=> Folate + NADPH + H+ (R02236, EC 1.5.1.3). Catalysed by dihydrofolate reductase: DHFR.
* 6-Pyruvoyltetrahydropterin => 6-Lactoyl-5,6,7,8-tetrahydropterin. 6-Lactoyl-5,6,7,8-tetrahydropterin + NADP+ <=> 6-Pyruvoyltetrahydropterin + NADPH + H+ (R04285, EC 1.1.1.184, 1.1.1.21). Catalysed by aldehyde reductase: 121332751, 121332756, 121332757, 121332758, 121332913, 121332946, 121348227; carbonyl reductase 1: 121333523.
* 6-Lactoyl-5,6,7,8-tetrahydropterin => Tetrahydrobiopterin. Tetrahydrobiopterin + NADP+ <=> 6-Lactoyl-5,6,7,8-tetrahydropterin + NADPH + H+ (R01813, EC 1.1.1.153). Catalysed by sepiapterin reductase: SPR.
* Tetrahydrobiopterin => 4a-Hydroxytetrahydrobiopterin. L-Phenylalanine + Tetrahydrobiopterin + Oxygen <=> L-Tyrosine + 4a-Hydroxytetrahydrobiopterin (R07211, EC 1.14.16.1). Catalysed by phenylalanine-4-hydroxylase: PAH (121332823).
* 4a-Hydroxytetrahydrobiopterin => Dihydrobiopterin. 4a-Hydroxytetrahydrobiopterin <=> Dihydrobiopterin + H2O (R04734, EC 4.2.1.96). Catalysed by 4a-hydroxytetrahydrobiopterin dehydratase: PCBD2 (121332495), PCBD1 (121348071).
* Dihydrobiopterin <=> Tetrahydrobiopterin. Dihydrobiopterin + NADH + H+ <=> Tetrahydrobiopterin + NAD+ (R01793, EC 1.5.1.34). Catalysed by dihydropteridine reductase: QDPR (121334914).
* Tetrahydrobiopterin => 4a-Hydroxytetrahydrobiopterin. L-Tyrosine + Tetrahydrobiopterin + Oxygen <=> 3,4-Dihydroxy-L-phenylalanine + 4a-Hydroxytetrahydrobiopterin (R07212, EC 1.14.16.2). Catalysed by tyrosine 3-monooxygenase: 121332934, TH (121341537).
* Tetrahydrobiopterin => 4a-Hydroxytetrahydrobiopterin. L-Tryptophan + Tetrahydrobiopterin + Oxygen <=> 5-Hydroxy-L-tryptophan + 4a-Hydroxytetrahydrobiopterin (R07213, EC 1.14.16.4). Catalysed by tryptophan 5-monooxygenase: TPH2 (121339484), TPH1 (121341539).
* Dihydrobiopterin <=> Tetrahydrobiopterin. Dihydrobiopterin + NADPH + H+ <=> Tetrahydrobiopterin + NADP+ (R01794, EC 1.5.1.34). Catalysed by dihydropteridine reductase: QDPR.
* 7,8-Dihydrobiopterin => Tetrahydrobiopterin. Tetrahydrobiopterin + NADP+ <=> 7,8-Dihydrobiopterin + NADPH + H+ (R11765, EC 1.5.1.3). Catalysed by dihydrofolate reductase: DHFR.
* Sepiapterin => 7,8-Dihydrobiopterin. 7,8-Dihydrobiopterin + NADP+ <=> Sepiapterin + NADPH + H+ (R02975, EC 1.1.1.153, 1.1.1.184). Catalysed by sepiapterin reductase: SPR; carbonyl reductase 1: 121333523.
* 6-Pyruvoyltetrahydropterin => 6-(1'-Hydroxy-2'-oxopropyl)-tetrahydropterin. 6-(1'-Hydroxy-2'-oxopropyl)-tetrahydropterin + NADP+ <=> 6-Pyruvoyltetrahydropterin + NADPH + H+ (R11763, EC 1.1.1.153). Catalysed by sepiapterin reductase: SPR.
* 6-(1'-Hydroxy-2'-oxopropyl)-tetrahydropterin => Tetrahydrobiopterin. Tetrahydrobiopterin + NADP+ <=> 6-(1'-Hydroxy-2'-oxopropyl)-tetrahydropterin + NADPH + H+ (R11764, EC 1.1.1.21). Catalysed by aldehyde reductase: 121332751, 121332756, 121332757, 121332758, 121332913, 121332946, 121348227.
* Molybdoenzyme molybdenum cofactor => Thio-molybdenum cofactor. Molybdoenzyme molybdenum cofactor + L-Cysteine + Reduced acceptor + H+ <=> Thio-molybdenum cofactor + L-Alanine + H2O + Acceptor (R11583, EC 2.8.1.9). Catalysed by molybdenum cofactor sulfurtransferase: MOCOS (121337803).
* THF-polyglutamate <=> THF-polyglutamate. ATP + THF-polyglutamate(n) + L-Glutamate <=> ADP + Orthophosphate + THF-polyglutamate(n+1) (R04241, EC 6.3.2.17). Catalysed by folylpolyglutamate synthase: FPGS.
* THF-polyglutamate => Tetrahydrofolate. THF-polyglutamate + (n-1) H2O <=> Tetrahydrofolate + (n-1) L-Glutamate (R04242, EC 3.4.19.9). Catalysed by gamma-glutamyl hydrolase: GGH (121340354).

Modules complete in this genome
* Tetrahydrobiopterin biosynthesis, GTP => BH4 (M00842)
* Molybdenum cofactor biosynthesis, GTP => molybdenum cofactor (M00880)
